ONIVA10G12510 targets
Oryza nivara, PlantRegMap

Method: promoter scan with the factor's binding motif, no further support

Genes with the motif in their promoter (957):
EPlONIG00000000043, EPlONIG00000000188, EPlONIG00000000198, EPlONIG00000000231, EPlONIG00000000449, EPlONIG00000000470, EPlONIG00000000645, EPlONIG00000000687, EPlONIG00000000719, EPlONIG00000000770, EPlONIG00000000898, EPlONIG00000000931, EPlONIG00000000995, EPlONIG00000001021, EPlONIG00000001117, EPlONIG00000001141, EPlONIG00000001300, EPlONIG00000001321, EPlONIG00000001380, EPlONIG00000001529, EPlONIG00000001552, EPlONIG00000001553, EPlONIG00000001765, EPlONIG00000001819, ONIVA01G00050,
ONIVA01G00070, ONIVA01G00340, ONIVA01G01240, ONIVA01G01340, ONIVA01G02520, ONIVA01G02690, ONIVA01G02950, ONIVA01G03010, ONIVA01G03040, ONIVA01G03910, ONIVA01G04030, ONIVA01G04140, ONIVA01G04440, ONIVA01G04670, ONIVA01G05100, ONIVA01G05600, ONIVA01G05980, ONIVA01G06880, ONIVA01G07270, ONIVA01G07300, ONIVA01G07450, ONIVA01G07710, ONIVA01G08720, ONIVA01G08750, ONIVA01G09580,
ONIVA01G10030, ONIVA01G10040, ONIVA01G10750, ONIVA01G10760, ONIVA01G11340, ONIVA01G11400, ONIVA01G11680, ONIVA01G11820, ONIVA01G12200, ONIVA01G12540, ONIVA01G12660, ONIVA01G12990, ONIVA01G14040, ONIVA01G14570, ONIVA01G15120, ONIVA01G15920, ONIVA01G16550, ONIVA01G16790, ONIVA01G16940, ONIVA01G17290, ONIVA01G18280, ONIVA01G18910, ONIVA01G19210, ONIVA01G19630, ONIVA01G20220,
ONIVA01G20410, ONIVA01G21460, ONIVA01G21500, ONIVA01G21510, ONIVA01G21540, ONIVA01G22620, ONIVA01G22630, ONIVA01G23390, ONIVA01G23810, ONIVA01G23910, ONIVA01G24210, ONIVA01G24220, ONIVA01G25390, ONIVA01G25640, ONIVA01G25760, ONIVA01G26170, ONIVA01G26230, ONIVA01G26580, ONIVA01G26640, ONIVA01G26770, ONIVA01G26860, ONIVA01G27940, ONIVA01G27970, ONIVA01G28250, ONIVA01G28260,
ONIVA01G28710, ONIVA01G28880, ONIVA01G29700, ONIVA01G29790, ONIVA01G30790, ONIVA01G30960, ONIVA01G32580, ONIVA01G32660, ONIVA01G32690, ONIVA01G32910, ONIVA01G33230, ONIVA01G33450, ONIVA01G33630, ONIVA01G34330, ONIVA01G34470, ONIVA01G34650, ONIVA01G35090, ONIVA01G35140, ONIVA01G35550, ONIVA01G35830, ONIVA01G36350, ONIVA01G37020, ONIVA01G37700, ONIVA01G38020, ONIVA01G38030,
ONIVA01G39120, ONIVA01G39750, ONIVA01G40300, ONIVA01G40360, ONIVA01G40370, ONIVA01G40600, ONIVA01G40780, ONIVA01G40790, ONIVA01G41020, ONIVA01G41180, ONIVA01G41240, ONIVA01G41390, ONIVA01G41570, ONIVA01G41770, ONIVA01G41880, ONIVA01G41910, ONIVA01G42050, ONIVA01G42530, ONIVA01G42650, ONIVA01G42780, ONIVA01G43190, ONIVA01G43600, ONIVA01G44190, ONIVA01G44790, ONIVA01G45130,
ONIVA01G45700, ONIVA01G46240, ONIVA01G46330, ONIVA01G47170, ONIVA01G47310, ONIVA01G47400, ONIVA01G47450, ONIVA01G48160, ONIVA01G48300, ONIVA01G49720, ONIVA01G50070, ONIVA01G50380, ONIVA01G50880, ONIVA01G50900, ONIVA01G51540, ONIVA01G51720, ONIVA01G51920, ONIVA01G52060, ONIVA02G00580, ONIVA02G00650, ONIVA02G00710, ONIVA02G00780, ONIVA02G02270, ONIVA02G02580, ONIVA02G02700,
ONIVA02G02840, ONIVA02G02850, ONIVA02G03340, ONIVA02G03660, ONIVA02G05210, ONIVA02G05250, ONIVA02G05480, ONIVA02G05680, ONIVA02G06040, ONIVA02G06390, ONIVA02G07630, ONIVA02G08310, ONIVA02G08340, ONIVA02G08430, ONIVA02G08680, ONIVA02G09660, ONIVA02G09730, ONIVA02G09900, ONIVA02G10090, ONIVA02G10330, ONIVA02G10390, ONIVA02G11120, ONIVA02G11510, ONIVA02G12330, ONIVA02G12390,
ONIVA02G12410, ONIVA02G13240, ONIVA02G13330, ONIVA02G13600, ONIVA02G13610, ONIVA02G13740, ONIVA02G13750, ONIVA02G14380, ONIVA02G15790, ONIVA02G15900, ONIVA02G16570, ONIVA02G16670, ONIVA02G16800, ONIVA02G17310, ONIVA02G17460, ONIVA02G17660, ONIVA02G17850, ONIVA02G17870, ONIVA02G19270, ONIVA02G19960, ONIVA02G20450, ONIVA02G20680, ONIVA02G21100, ONIVA02G21220, ONIVA02G22530,
ONIVA02G22950, ONIVA02G23370, ONIVA02G24670, ONIVA02G24680, ONIVA02G24790, ONIVA02G25580, ONIVA02G25720, ONIVA02G25960, ONIVA02G26130, ONIVA02G26660, ONIVA02G29500, ONIVA02G30090, ONIVA02G30180, ONIVA02G30370, ONIVA02G30820, ONIVA02G30830, ONIVA02G30840, ONIVA02G31000, ONIVA02G31050, ONIVA02G31300, ONIVA02G32050, ONIVA02G32570, ONIVA02G33360, ONIVA02G33630, ONIVA02G34190,
ONIVA02G34430, ONIVA02G34900, ONIVA02G36060, ONIVA02G36200, ONIVA02G36480, ONIVA02G36700, ONIVA02G36960, ONIVA02G37030, ONIVA02G38070, ONIVA02G38540, ONIVA02G39600, ONIVA02G39650, ONIVA03G00230, ONIVA03G02390, ONIVA03G02550, ONIVA03G02570, ONIVA03G02610, ONIVA03G03210, ONIVA03G03220, ONIVA03G04340, ONIVA03G04390, ONIVA03G04600, ONIVA03G04930, ONIVA03G04940, ONIVA03G05110,
ONIVA03G05570, ONIVA03G05640, ONIVA03G05810, ONIVA03G06510, ONIVA03G06900, ONIVA03G07000, ONIVA03G07010, ONIVA03G07340, ONIVA03G09240, ONIVA03G09310, ONIVA03G09720, ONIVA03G10370, ONIVA03G10510, ONIVA03G10610, ONIVA03G10620, ONIVA03G10690, ONIVA03G10940, ONIVA03G10960, ONIVA03G11480, ONIVA03G12150, ONIVA03G12480, ONIVA03G12780, ONIVA03G13650, ONIVA03G13940, ONIVA03G14070,
ONIVA03G14240, ONIVA03G15480, ONIVA03G15570, ONIVA03G16220, ONIVA03G16890, ONIVA03G16940, ONIVA03G17400, ONIVA03G17600, ONIVA03G17640, ONIVA03G19270, ONIVA03G19390, ONIVA03G19850, ONIVA03G19970, ONIVA03G19980, ONIVA03G20210, ONIVA03G20890, ONIVA03G21350, ONIVA03G22780, ONIVA03G23420, ONIVA03G23560, ONIVA03G23740, ONIVA03G23780, ONIVA03G23910, ONIVA03G24410, ONIVA03G24500,
ONIVA03G24690, ONIVA03G25040, ONIVA03G25120, ONIVA03G25130, ONIVA03G25320, ONIVA03G25520, ONIVA03G25530, ONIVA03G25620, ONIVA03G26250, ONIVA03G27070, ONIVA03G27440, ONIVA03G28570, ONIVA03G28780, ONIVA03G28810, ONIVA03G29210, ONIVA03G29770, ONIVA03G29850, ONIVA03G30970, ONIVA03G31020, ONIVA03G31160, ONIVA03G31240, ONIVA03G31330, ONIVA03G32910, ONIVA03G34420, ONIVA03G35740,
ONIVA03G37410, ONIVA03G37510, ONIVA03G37830, ONIVA03G38060, ONIVA03G38240, ONIVA03G38690, ONIVA03G39950, ONIVA03G39970, ONIVA03G39980, ONIVA03G40010, ONIVA03G40080, ONIVA03G41250, ONIVA03G41570, ONIVA03G42070, ONIVA03G42080, ONIVA03G42410, ONIVA03G42510, ONIVA03G42780, ONIVA03G43060, ONIVA03G43070, ONIVA03G43820, ONIVA03G43900, ONIVA03G43930, ONIVA03G43940, ONIVA04G00150,
ONIVA04G00500, ONIVA04G01120, ONIVA04G01650, ONIVA04G03600, ONIVA04G03630, ONIVA04G04090, ONIVA04G04270, ONIVA04G04360, ONIVA04G04970, ONIVA04G05200, ONIVA04G05240, ONIVA04G05250, ONIVA04G05260, ONIVA04G05360, ONIVA04G06140, ONIVA04G06760, ONIVA04G06980, ONIVA04G07310, ONIVA04G07690, ONIVA04G08720, ONIVA04G09020, ONIVA04G09170, ONIVA04G10060, ONIVA04G10090, ONIVA04G10170,
ONIVA04G11030, ONIVA04G11480, ONIVA04G12190, ONIVA04G12750, ONIVA04G12790, ONIVA04G13010, ONIVA04G13800, ONIVA04G14270, ONIVA04G16080, ONIVA04G16460, ONIVA04G16800, ONIVA04G17950, ONIVA04G18250, ONIVA04G18510, ONIVA04G19280, ONIVA04G19360, ONIVA04G19370, ONIVA04G19420, ONIVA04G19560, ONIVA04G19630, ONIVA04G19720, ONIVA04G19780, ONIVA04G19840, ONIVA04G20520, ONIVA04G21000,
ONIVA04G21370, ONIVA04G21590, ONIVA04G23340, ONIVA04G23420, ONIVA04G24110, ONIVA04G24360, ONIVA04G25440, ONIVA04G25460, ONIVA04G25480, ONIVA04G25610, ONIVA04G26100, ONIVA04G26350, ONIVA04G27660, ONIVA04G27780, ONIVA04G27940, ONIVA04G29360, ONIVA05G00150, ONIVA05G00750, ONIVA05G01590, ONIVA05G02490, ONIVA05G02570, ONIVA05G02670, ONIVA05G02860, ONIVA05G03200, ONIVA05G03430,
ONIVA05G03660, ONIVA05G03690, ONIVA05G05510, ONIVA05G05530, ONIVA05G05550, ONIVA05G05790, ONIVA05G05800, ONIVA05G05870, ONIVA05G06180, ONIVA05G06690, ONIVA05G07080, ONIVA05G07190, ONIVA05G07200, ONIVA05G07460, ONIVA05G07790, ONIVA05G08390, ONIVA05G08470, ONIVA05G08890, ONIVA05G08960, ONIVA05G09070, ONIVA05G09590, ONIVA05G10820, ONIVA05G11630, ONIVA05G11830, ONIVA05G12180,
ONIVA05G12310, ONIVA05G12680, ONIVA05G12840, ONIVA05G12980, ONIVA05G13150, ONIVA05G14300, ONIVA05G14460, ONIVA05G14830, ONIVA05G15260, ONIVA05G15560, ONIVA05G16050, ONIVA05G16140, ONIVA05G16610, ONIVA05G16670, ONIVA05G16900, ONIVA05G16910, ONIVA05G17650, ONIVA05G17880, ONIVA05G18940, ONIVA05G18950, ONIVA05G19010, ONIVA05G19860, ONIVA05G19870, ONIVA05G20210, ONIVA05G20350,
ONIVA05G20360, ONIVA05G20740, ONIVA05G21410, ONIVA05G21760, ONIVA05G21770, ONIVA05G21950, ONIVA05G22360, ONIVA05G23270, ONIVA05G23860, ONIVA05G23900, ONIVA05G24290, ONIVA05G24460, ONIVA05G25980, ONIVA05G26510, ONIVA05G28130, ONIVA05G29300, ONIVA05G29550, ONIVA06G00050, ONIVA06G00200, ONIVA06G01010, ONIVA06G01800, ONIVA06G02070, ONIVA06G02180, ONIVA06G02220, ONIVA06G02580,
ONIVA06G02680, ONIVA06G02800, ONIVA06G03180, ONIVA06G03760, ONIVA06G03900, ONIVA06G04130, ONIVA06G04210, ONIVA06G04380, ONIVA06G04450, ONIVA06G05060, ONIVA06G05500, ONIVA06G05740, ONIVA06G06210, ONIVA06G06310, ONIVA06G06420, ONIVA06G07320, ONIVA06G07700, ONIVA06G07740, ONIVA06G08580, ONIVA06G09190, ONIVA06G09270, ONIVA06G09310, ONIVA06G09900, ONIVA06G09970, ONIVA06G11160,
ONIVA06G11440, ONIVA06G11520, ONIVA06G11530, ONIVA06G11840, ONIVA06G12140, ONIVA06G12690, ONIVA06G13330, ONIVA06G14040, ONIVA06G14380, ONIVA06G14710, ONIVA06G14720, ONIVA06G14750, ONIVA06G15320, ONIVA06G15510, ONIVA06G17030, ONIVA06G17150, ONIVA06G17170, ONIVA06G17250, ONIVA06G17420, ONIVA06G17450, ONIVA06G17540, ONIVA06G17600, ONIVA06G18240, ONIVA06G18500, ONIVA06G19440,
ONIVA06G19910, ONIVA06G20270, ONIVA06G22040, ONIVA06G22550, ONIVA06G22840, ONIVA06G25390, ONIVA06G25410, ONIVA06G25940, ONIVA06G26680, ONIVA06G26790, ONIVA06G26990, ONIVA06G28860, ONIVA06G29430, ONIVA06G29540, ONIVA06G29740, ONIVA06G29970, ONIVA06G30740, ONIVA07G00620, ONIVA07G01220, ONIVA07G01670, ONIVA07G02500, ONIVA07G02550, ONIVA07G02710, ONIVA07G03400, ONIVA07G03760,
ONIVA07G03770, ONIVA07G03800, ONIVA07G04060, ONIVA07G04530, ONIVA07G04870, ONIVA07G05070, ONIVA07G05720, ONIVA07G06690, ONIVA07G07530, ONIVA07G07980, ONIVA07G08130, ONIVA07G08510, ONIVA07G08620, ONIVA07G08830, ONIVA07G09070, ONIVA07G09360, ONIVA07G09380, ONIVA07G10870, ONIVA07G10880, ONIVA07G11310, ONIVA07G11820, ONIVA07G12140, ONIVA07G12400, ONIVA07G12780, ONIVA07G13070,
ONIVA07G14260, ONIVA07G15290, ONIVA07G15450, ONIVA07G15880, ONIVA07G16170, ONIVA07G16310, ONIVA07G16650, ONIVA07G17020, ONIVA07G17860, ONIVA07G17920, ONIVA07G19090, ONIVA07G19580, ONIVA07G19850, ONIVA07G20370, ONIVA07G20660, ONIVA07G20830, ONIVA07G21030, ONIVA07G22220, ONIVA07G22920, ONIVA07G23310, ONIVA07G23400, ONIVA07G23850, ONIVA07G24100, ONIVA07G24190, ONIVA07G24210,
ONIVA07G24600, ONIVA07G24690, ONIVA07G24710, ONIVA07G25060, ONIVA07G25110, ONIVA07G25320, ONIVA07G25560, ONIVA08G00090, ONIVA08G00870, ONIVA08G01420, ONIVA08G01750, ONIVA08G02080, ONIVA08G02310, ONIVA08G02540, ONIVA08G02900, ONIVA08G04790, ONIVA08G04810, ONIVA08G05100, ONIVA08G05360, ONIVA08G05520, ONIVA08G05610, ONIVA08G05660, ONIVA08G06180, ONIVA08G06480, ONIVA08G06660,
ONIVA08G08540, ONIVA08G08830, ONIVA08G09030, ONIVA08G09260, ONIVA08G09380, ONIVA08G09410, ONIVA08G09990, ONIVA08G10000, ONIVA08G10050, ONIVA08G10280, ONIVA08G10740, ONIVA08G10990, ONIVA08G11040, ONIVA08G11140, ONIVA08G11700, ONIVA08G12010, ONIVA08G12470, ONIVA08G12590, ONIVA08G12730, ONIVA08G12960, ONIVA08G13020, ONIVA08G13700, ONIVA08G13950, ONIVA08G15100, ONIVA08G15440,
ONIVA08G16070, ONIVA08G16180, ONIVA08G16490, ONIVA08G16950, ONIVA08G17720, ONIVA08G17940, ONIVA08G18030, ONIVA08G18260, ONIVA08G19020, ONIVA08G19200, ONIVA08G19670, ONIVA08G19830, ONIVA08G19930, ONIVA08G20230, ONIVA08G20570, ONIVA08G20610, ONIVA08G20690, ONIVA08G20860, ONIVA08G21330, ONIVA08G21680, ONIVA08G21950, ONIVA08G22140, ONIVA08G22230, ONIVA08G22240, ONIVA08G23030,
ONIVA08G23190, ONIVA08G23460, ONIVA08G23630, ONIVA08G24320, ONIVA08G24450, ONIVA08G24510, ONIVA08G24550, ONIVA08G24580, ONIVA08G24930, ONIVA08G25200, ONIVA08G25870, ONIVA08G25930, ONIVA09G00180, ONIVA09G00360, ONIVA09G01760, ONIVA09G01810, ONIVA09G02910, ONIVA09G03260, ONIVA09G03390, ONIVA09G05380, ONIVA09G06750, ONIVA09G07280, ONIVA09G07380, ONIVA09G07650, ONIVA09G07780,
ONIVA09G07840, ONIVA09G07980, ONIVA09G08130, ONIVA09G08230, ONIVA09G08550, ONIVA09G08840, ONIVA09G09020, ONIVA09G09670, ONIVA09G09880, ONIVA09G09940, ONIVA09G09960, ONIVA09G10790, ONIVA09G11480, ONIVA09G11490, ONIVA09G11650, ONIVA09G12230, ONIVA09G12300, ONIVA09G12320, ONIVA09G12390, ONIVA09G13100, ONIVA09G13190, ONIVA09G13570, ONIVA09G13580, ONIVA09G13880, ONIVA09G15040,
ONIVA09G15280, ONIVA09G15700, ONIVA09G16210, ONIVA09G16510, ONIVA09G16770, ONIVA09G16830, ONIVA09G16840, ONIVA09G17150, ONIVA09G17330, ONIVA09G17440, ONIVA09G17460, ONIVA09G18150, ONIVA09G18500, ONIVA09G18790, ONIVA09G18820, ONIVA09G19010, ONIVA09G19190, ONIVA09G19200, ONIVA09G19340, ONIVA09G19360, ONIVA09G20070, ONIVA09G20150, ONIVA09G20690, ONIVA09G20700, ONIVA10G00640,
ONIVA10G00670, ONIVA10G01020, ONIVA10G01950, ONIVA10G02130, ONIVA10G03130, ONIVA10G03190, ONIVA10G04000, ONIVA10G05210, ONIVA10G05980, ONIVA10G06740, ONIVA10G07280, ONIVA10G07330, ONIVA10G08030, ONIVA10G08070, ONIVA10G08500, ONIVA10G08930, ONIVA10G09290, ONIVA10G09420, ONIVA10G10200, ONIVA10G10370, ONIVA10G10670, ONIVA10G10750, ONIVA10G10760, ONIVA10G11380, ONIVA10G11690,
ONIVA10G12630, ONIVA10G12690, ONIVA10G13250, ONIVA10G13980, ONIVA10G14030, ONIVA10G14510, ONIVA10G14900, ONIVA10G16610, ONIVA10G16670, ONIVA10G18030, ONIVA10G18660, ONIVA10G18980, ONIVA10G19180, ONIVA10G19280, ONIVA10G19430, ONIVA10G19490, ONIVA10G19650, ONIVA10G19870, ONIVA10G20610, ONIVA10G21180, ONIVA10G21480, ONIVA10G21710, ONIVA10G22150, ONIVA11G00030, ONIVA11G00750,
ONIVA11G01500, ONIVA11G01970, ONIVA11G02020, ONIVA11G02240, ONIVA11G03420, ONIVA11G03500, ONIVA11G03800, ONIVA11G03830, ONIVA11G03920, ONIVA11G04420, ONIVA11G05260, ONIVA11G05380, ONIVA11G05820, ONIVA11G06660, ONIVA11G06730, ONIVA11G07600, ONIVA11G07660, ONIVA11G08050, ONIVA11G08260, ONIVA11G09270, ONIVA11G09320, ONIVA11G09750, ONIVA11G09800, ONIVA11G10760, ONIVA11G11340,
ONIVA11G11660, ONIVA11G11880, ONIVA11G12080, ONIVA11G12090, ONIVA11G12220, ONIVA11G12460, ONIVA11G13220, ONIVA11G14630, ONIVA11G15430, ONIVA11G16510, ONIVA11G17190, ONIVA11G17480, ONIVA11G17930, ONIVA11G18070, ONIVA11G18440, ONIVA11G19470, ONIVA11G20380, ONIVA11G21340, ONIVA11G21620, ONIVA11G21630, ONIVA11G21860, ONIVA11G22270, ONIVA11G22330, ONIVA11G22600, ONIVA11G22970,
ONIVA11G23020, ONIVA11G23270, ONIVA12G02450, ONIVA12G02650, ONIVA12G03030, ONIVA12G03310, ONIVA12G03670, ONIVA12G04050, ONIVA12G04160, ONIVA12G06180, ONIVA12G06280, ONIVA12G06590, ONIVA12G06870, ONIVA12G07180, ONIVA12G07380, ONIVA12G07500, ONIVA12G07920, ONIVA12G08550, ONIVA12G08730, ONIVA12G09820, ONIVA12G10040, ONIVA12G10140, ONIVA12G10590, ONIVA12G10950, ONIVA12G11480,
ONIVA12G11850, ONIVA12G11990, ONIVA12G12840, ONIVA12G12970, ONIVA12G13050, ONIVA12G13560, ONIVA12G13980, ONIVA12G14010, ONIVA12G14350, ONIVA12G14550, ONIVA12G14910, ONIVA12G14960, ONIVA12G15230, ONIVA12G15370, ONIVA12G15460, ONIVA12G15600, ONIVA12G15700, ONIVA12G15820, ONIVA12G16380, ONIVA12G16390, ONIVA12G16560, ONIVA12G16600, ONIVA12G16640, ONIVA12G16660, ONIVA12G17190,
ONIVA12G17240, ONIVA12G17280, ONIVA12G17480, ONIVA12G17740, ONIVA12G18120, ONIVA12G18240, ONIVA12G18890
